One subsystem of 10089 (GEMsforTrophicLevels), a genome-scale metabolic model of Mus caroli: 27 reactions and 12 genes.

- GTP + H2O → 6-[(1S,2R)-1,2-dihydroxy-3-triphosphooxypropyl]-7,8-dihydropterin + formate + H+ in the cytosol. HMR_4160 (EC 3.5.4.16), encoded by Gch1 [MGP_CAROLIEiJ_G0019162]. PMID 10727395.
- 6-[(1S,2R)-1,2-dihydroxy-3-triphosphooxypropyl]-7,8-dihydropterin → 6-pyruvoyltetrahydropterin + triphosphate in the cytosol. HMR_4163 (EC 4.2.3.12), encoded by Pts [MGP_CAROLIEiJ_G0032183]. PMID 7493990.
- 6-pyruvoyltetrahydropterin + 2 H+ + 2 NADPH ⇌ 2 NADP+ + tetrahydrobiopterin in the cytosol. HMR_4165 (EC 1.1.1.153), encoded by MGP_CAROLIEiJ_G0028572.
- dihydrobiopterin + H+ + NADPH ⇌ NADP+ + tetrahydrobiopterin in the cytosol. HMR_4523 (EC 1.5.1.34), encoded by Qdpr [MGP_CAROLIEiJ_G0027201]. PMID 7317032.
- O2 + tetrahydrobiopterin + tryptophan → 5-hydroxy-L-tryptophan + dihydrobiopterin + H2O in the cytosol. L-Tryptophan, Tetrahydrobiopterin:Oxygen Oxidoreductase (5-Hydroxylating) (EC 1.14.16.4), encoded by MGP_CAROLIEiJ_G0015809 or Tph1 [MGP_CAROLIEiJ_G0029763].
- 5-methyl-THF + dihydrobiopterin → 5,10-methylene-THF + H+ + tetrahydrobiopterin in the cytosol. HMR_8740, no gene assigned.
- 6-pyruvoyltetrahydropterin + H+ + NADPH → 6-lactoyl-5,6,7,8-tetrahydropterin + NADP+ in the cytosol. HMR_4166 (EC 1.1.1.153, 1.1.1.220), encoded by MGP_CAROLIEiJ_G0028572. PMID 1883349, 2511841.
- 6-lactoyl-5,6,7,8-tetrahydropterin + H+ + NADPH → NADP+ + tetrahydrobiopterin in the cytosol. HMR_4167 (EC 1.1.1.153), encoded by MGP_CAROLIEiJ_G0028572. PMID 1883349.
- 6-[(1S,2R)-1,2-dihydroxy-3-triphosphooxypropyl]-7,8-dihydropterin + 3 H2O → dihydroneopterin + 2 H+ + 3 Pi in the cytosol. 2-Amino-4-Hydroxy-6- (Erythro-1, 2, 3-Trihydroxypropyl) Dihydropteridine Triphosphate Phosphohydrolase (Alkaline Optimum) (EC 3.1.3.1), encoded by LOC110297196 [MGP_CAROLIEiJ_G0014370] or LOC110298599 [MGP_CAROLIEiJ_G0014371] or LOC110298263 [MGP_CAROLIEiJ_G0014372] or Alpl [MGP_CAROLIEiJ_G0026682]. PMID 1730777.
- 2,5-diamino-6-(5-triphosphoryl-3,4-trihydroxy-2-oxopentyl)-amino-4-oxopyrimidine ⇌ 6-[(1S,2R)-1,2-dihydroxy-3-triphosphooxypropyl]-7,8-dihydropterin + H2O in the cytosol. HMR_4817 (EC 3.5.4.16), encoded by Gch1 [MGP_CAROLIEiJ_G0019162]. PMID 10727395.
- 2,5-diaminopyrimidine nucleoside triphosphate + formate + H+ ⇌ formamidopyrimidine nucleoside triphosphate + H2O in the cytosol. HMR_4833 (EC 3.5.4.16), encoded by Gch1 [MGP_CAROLIEiJ_G0019162]. PMID 10727395.
- GTP + H2O → 6-[(1S,2R)-1,2-dihydroxy-3-triphosphooxypropyl]-7,8-dihydropterin + formate + H+ in the nucleus. HMR_4162 (EC 3.5.4.16), encoded by Gch1 [MGP_CAROLIEiJ_G0019162]. PMID 10727395.
- 2,5-diamino-6-(5-triphosphoryl-3,4-trihydroxy-2-oxopentyl)-amino-4-oxopyrimidine ⇌ 6-[(1S,2R)-1,2-dihydroxy-3-triphosphooxypropyl]-7,8-dihydropterin + H2O in the nucleus. HMR_4818 (EC 3.5.4.16), encoded by Gch1 [MGP_CAROLIEiJ_G0019162]. PMID 10727395.
- 6-[(1S,2R)-1,2-dihydroxy-3-triphosphooxypropyl]-7,8-dihydropterin → 6-pyruvoyltetrahydropterin + triphosphate in the nucleus. HMR_8738 (EC 4.2.3.12), encoded by Pts [MGP_CAROLIEiJ_G0032183].
- 6-pyruvoyltetrahydropterin + 2 H+ + 2 NADPH → 2 NADP+ + tetrahydrobiopterin in the nucleus. HMR_8739 (EC 1.1.1.153), encoded by MGP_CAROLIEiJ_G0028572.
- 2,5-diaminopyrimidine nucleoside triphosphate + formate + H+ ⇌ formamidopyrimidine nucleoside triphosphate + H2O in the nucleus. HMR_4834 (EC 3.5.4.16), encoded by Gch1 [MGP_CAROLIEiJ_G0019162]. PMID 10727395.
- GTP + H2O → formamidopyrimidine nucleoside triphosphate in the cytosol. HMR_4169 (EC 3.5.4.16), encoded by Gch1 [MGP_CAROLIEiJ_G0019162]. PMID 10727395.
- GTP + H2O → formamidopyrimidine nucleoside triphosphate in the nucleus. HMR_4170 (EC 3.5.4.16), encoded by Gch1 [MGP_CAROLIEiJ_G0019162]. PMID 10727395.
- 4alpha-hydroxytetrahydrobiopterin ⇌ H2O + O2-4a-cyclic-tetrahydrobiopterin in the cytosol. HMR_4539 (EC 4.2.1.96), encoded by Pcbd1 [MGP_CAROLIEiJ_G0015360] or Pcbd2 [MGP_CAROLIEiJ_G0018576]. PMID 10727395, 8921004.
- O2-4a-cyclic-tetrahydrobiopterin ⇌ quinonoid dihydrobiopterin in the cytosol. HMR_4541 (EC 4.2.1.96), encoded by Pcbd1 [MGP_CAROLIEiJ_G0015360] or Pcbd2 [MGP_CAROLIEiJ_G0018576].
- 4alpha-hydroxytetrahydrobiopterin ⇌ H2O + quinonoid dihydrobiopterin in the cytosol. HMR_4543 (EC 4.2.1.96), encoded by Pcbd1 [MGP_CAROLIEiJ_G0015360] or Pcbd2 [MGP_CAROLIEiJ_G0018576]. PMID 1988938, 1355046, 10727395.
- 4alpha-hydroxytetrahydrobiopterin ⇌ H2O + O2-4a-cyclic-tetrahydrobiopterin in the nucleus. HMR_4540 (EC 4.2.1.96), encoded by Pcbd1 [MGP_CAROLIEiJ_G0015360] or Pcbd2 [MGP_CAROLIEiJ_G0018576]. PMID 10727395, 8921004.
- O2-4a-cyclic-tetrahydrobiopterin ⇌ quinonoid dihydrobiopterin in the nucleus. HMR_4542 (EC 4.2.1.96), encoded by Pcbd1 [MGP_CAROLIEiJ_G0015360] or Pcbd2 [MGP_CAROLIEiJ_G0018576]. PMID 8921004.
- 4alpha-hydroxytetrahydrobiopterin ⇌ H2O + quinonoid dihydrobiopterin in the nucleus. HMR_4544 (EC 4.2.1.96), encoded by Pcbd1 [MGP_CAROLIEiJ_G0015360] or Pcbd2 [MGP_CAROLIEiJ_G0018576]. PMID 1988938, 1355046, 10727395.
- 2,5-diamino-6-(5-triphosphoryl-3,4-trihydroxy-2-oxopentyl)-amino-4-oxopyrimidine ⇌ 2,5-diaminopyrimidine nucleoside triphosphate in the cytosol. HMR_4835 (EC 3.5.4.16), encoded by Gch1 [MGP_CAROLIEiJ_G0019162]. PMID 10727395.
- 2,5-diamino-6-(5-triphosphoryl-3,4-trihydroxy-2-oxopentyl)-amino-4-oxopyrimidine ⇌ 2,5-diaminopyrimidine nucleoside triphosphate in the nucleus. HMR_4836 (EC 3.5.4.16), encoded by Gch1 [MGP_CAROLIEiJ_G0019162]. PMID 10727395.
- 4alpha-hydroxytetrahydrobiopterin → dihydrobiopterin + H2O in the cytosol. HMR_8538 (EC 4.2.1.96), encoded by Pcbd1 [MGP_CAROLIEiJ_G0015360] or Pcbd2 [MGP_CAROLIEiJ_G0018576].

Subsystem: Biopterin metabolism